L-methionine biosynthesis via de novo pathway in Devosia crocina

Class: Amino-acid biosynthesis. Proteins placed by automatic annotation (unreviewed entries).

Sub-pathway: L-homoserine from L-aspartate
Step 1 of 3: aspartate kinase (EC 2.7.2.4). Genes: SAMN05216456_2666 (A0A1I7NQH6)
  L-aspartate + ATP = 4-phospho-L-aspartate + ADP [RHEA:23776]
Step 2 of 3: aspartate-semialdehyde dehydrogenase (EC 1.2.1.11). Genes: asd (SAMN05216456_2920, A0A1I7NRZ1)
  L-aspartate 4-semialdehyde + phosphate + NADP(+) = 4-phospho-L-aspartate + NADPH + H(+) [RHEA:24284]

Sub-pathway: O-succinyl-L-homoserine from L-homoserine
Step 1 of 1: homoserine O-succinyltransferase (EC 2.3.1.46). Genes: metAS (SAMN05216456_1098, A0A1I7N7Q8)
  L-homoserine + succinyl-CoA = O-succinyl-L-homoserine + CoA [RHEA:22008]

Sub-pathway: L-homocysteine from O-succinyl-L-homoserine
Step 1 of 1. Genes: metZ (SAMN05216456_2638, A0A1I7NPP3)
  O-succinyl-L-homoserine + hydrogen sulfide = L-homocysteine + succinate [RHEA:27826]

Sub-pathway: L-methionine from L-homocysteine (MetE route)
Step 1 of 1: 5-methyltetrahydropteroyltriglutamate--homocysteine S-methyltransferase (EC 2.1.1.14). Genes: metE (SAMN05216456_0440, A0A1I7N0B4)
  5-methyltetrahydropteroyltri-L-glutamate + L-homocysteine = tetrahydropteroyltri-L-glutamate + L-methionine [RHEA:21196]

Sub-pathway: L-methionine from L-homocysteine (MetH route)
Step 1 of 1: methionine synthase (EC 2.1.1.13). Genes: SAMN05216456_0613 (A0A1I7N2K1)
  (6S)-5-methyl-5,6,7,8-tetrahydrofolate + L-homocysteine = (6S)-5,6,7,8-tetrahydrofolate + L-methionine [RHEA:11172]

Not placed at a step:
Other members. Genes: SAMN05216456_1994 (A0A1I7NJR4)
